# Tyrosine metabolism - Methanosphaera sp. ISO3-F5
KEGG pathway meis00350
Organism: Methanosphaera sp. ISO3-F5 (Prokaryotes > Archaea > Methanobacteriota > Methanosphaera)
The steps and any description are KEGG's general ones. This genome's genes are matched to them by orthology.
Class: Metabolism > Amino acid metabolism

Reactions:
- L-Tyrosine <=> 3-(4-Hydroxyphenyl)pyruvate. L-Tyrosine + 2-Oxoglutarate <=> 3-(4-Hydroxyphenyl)pyruvate + L-Glutamate (R00734, EC 2.6.1.1, 2.6.1.9). Catalysed by aspartate aminotransferase: PXD04_07205; histidinol-phosphate aminotransferase: hisC (PXD04_00550).
- L-Tyrosine => Tyramine. L-Tyrosine <=> Tyramine + CO2 (R00736, EC 4.1.1.25). Catalysed by tyrosine decarboxylase / aspartate 1-decarboxylase: mfnA (PXD04_05440).

Compounds on the reference map, across all species:
Pyruvate; Succinate; L-Tyrosine; Fumarate; Phenol; Acetoacetate; Succinate semialdehyde; 3,4-Dihydroxy-L-phenylalanine; Tyramine; Hydroquinone; Homogentisate; L-Noradrenaline; 2,5-Dihydroxybenzoate; 4-Hydroxyphenylacetate; L-Adrenaline; 4-Coumarate; Dopaquinone; 4-Maleylacetoacetate; 3,5-Diiodo-L-tyrosine; 4-Fumarylacetoacetate; 3,4-Dihydroxyphenylacetate; 3-(4-Hydroxyphenyl)pyruvate; Maleic acid; L-Dopachrome; Thyroxine; Rosmarinate; Maleylpyruvate; N-Methyltyramine; Triiodothyronine; 3-Fumarylpyruvate; 3-Iodo-L-tyrosine; 2-Oxohept-3-enedioate; 4-Chlorophenylacetate; Dopamine; 4-Hydroxyphenylacetaldehyde; (R)-3-(4-Hydroxyphenyl)lactate; 3,4-Dihydroxyphenylacetaldehyde; 3-(3,4-Dihydroxyphenyl)pyruvate; 5-Carboxy-2-oxohept-3-enedioate; 5,6-Dihydroxyindole-2-carboxylate; 5-Carboxymethyl-2-hydroxymuconate; 3-Amino-3-(4-hydroxyphenyl)propanoate; 2-Hydroxy-5-carboxymethylmuconate semialdehyde; 4-(L-Alanin-3-yl)-2-hydroxy-cis,cis-muconate 6-semialdehyde; 5-(L-Alanin-3-yl)-2-hydroxy-cis,cis-muconate 6-semialdehyde; 4-Hydroxyphenylacetyl-CoA; 2-Hydroxy-3-(4-hydroxyphenyl)propenoate; 3,4-Dihydroxyphenylethyleneglycol; 3,4-Dihydroxymandelaldehyde; 5,6-Dihydroxyindole; Indole-5,6-quinone; 3,4-Dihydroxymandelate; 3-Methoxy-4-hydroxyphenylacetaldehyde; Homovanillate; 3-Methoxy-4-hydroxyphenylglycolaldehyde; 3-Methoxy-4-hydroxymandelate; Gentisate aldehyde; 3-Methoxytyramine; L-Metanephrine; L-Normetanephrine; 3-Hydroxyphenylacetate; 3-Methoxy-4-hydroxyphenylethyleneglycol; 4-Hydroxyphenylacetylglutamic acid; p-Hydroxyphenylacetylglycine; 2-Hydroxyhepta-2,4-dienedioate; 2-Carboxy-2,3-dihydro-5,6-dihydroxyindole; 4-Hydroxyphenylethanol; Salidroside; Stizolobate; Stizolobinate; Hordenine; 2,4-Dihydroxyhept-2-enedioate; 3,4-Dihydroxyphenylpropanoate; Cysteinyldopa; Phaeomelanin; Eumelanin; 5,6-Indolequinone-2-carboxylic acid; (R)-3-(3,4-Dihydroxyphenyl)lactate

Related pathways:
- Citrate cycle (TCA cycle); Phenylalanine metabolism; Phenylalanine, tyrosine and tryptophan biosynthesis; Pyruvate metabolism; Butanoate metabolism
